Arginine and proline metabolism in Sutterella faecalis
Subsystem of 2584944.3 (emmamglass/ProbioticsAndWomensHealth), a genome-scale metabolic model of Sutterella faecalis. It holds 23 reactions and 22 genes.
The model file names no subsystems; reactions are grouped by the subsystem or pathway that their identifiers have in BiGG, VMH, KEGG or MetaCyc, so a group may be only a fragment of its pathway.
The model names genes by KEGG entries, such as bhud:A6A11_00110. These are probably homologs, not this organism's own genes.

- H2O + O2 + gamma-L-Glutamylputrescine → gamma-glutamyl-gamma-butyraldehyde + NH3 + H2O2 in the cytosol. rxn05124 (EC 1.4.3.-, 1.4.3.M3), encoded by bhud:A6A11_00110.
- L-Proline → D-Proline in the cytosol. Proline Racemase (EC 5.1.1.4), encoded by sutk:FG381_04610.
- N4-Acetylaminobutanal + H2O + NAD ⇌ 4-Acetamidobutanoate + NADH + 2 H+ in the cytosol. N4-Acetylaminobutanal:NAD+ oxidoreductase (EC 1.2.1.3), encoded by sld:T261_0279 or sutk:FG381_02705 or sutk:FG381_04580.
- 4-Aminobutanal + H2O + NADP ⇌ GABA + NADPH + 2 H+ in the cytosol. 4-Aminobutyraldehyde:NAD+ oxidoreductase (EC 1.2.1.3), encoded by sld:T261_0279 or sutk:FG381_02705 or sutk:FG381_04580.
- H2O + NAD + 4-Aminobutanal ⇌ NADH + 2 H+ + GABA in the cytosol. 1-pyrroline dehydrogenase (EC 1.2.1.-, 1.2.1.19, 1.2.1.3), encoded by sld:T261_0279 or sutk:FG381_02705 or sutk:FG381_04580.
- N-Acetyl-L-citrulline + H2O ⇌ Citrulline + Acetate in the cytosol. N-acetyl-L-citrulline amidohydrolase (EC 3.5.1.16), encoded by sutk:FG381_00325.
- N-Acetylornithine + H2O ⇌ Acetate + Ornithine in the cytosol. 2-N-acetyl-L-ornithine amidohydrolase (EC 3.5.1.14, 3.5.1.16), encoded by sutk:FG381_00325.
- Ornithine + H+ → Putrescine + CO2 in the cytosol. Ornithine Decarboxylase (EC 4.1.1.17), encoded by sutk:FG381_12235 or nsh:GXM_10276.
- Ornithine + Carbamoylphosphate → Phosphate + H+ + Citrulline in the cytosol. Carbamoyl-phosphate:L-ornithine carbamoyltransferase (EC 2.1.3.3), encoded by sutk:FG381_09855.
- L-Glutamate + N-Acetylornithine ⇌ Ornithine + N-Acetyl-L-glutamate in the cytosol. 2-N-acetyl-L-ornithine:L-glutamate N-acetyltransferase (EC 2.3.1.35), encoded by sutt:SUTMEG_04050.
- ATP + N-Acetyl-L-glutamate ⇌ ADP + n-acetylglutamyl-phosphate in the cytosol. ACETYLGLUTKIN-RXN (EC 2.7.2.8), encoded by sutk:FG381_02775.
- n-acetylglutamyl-phosphate + NADPH + H+ ⇌ NADP + Phosphate + 2-Acetamido-5-oxopentanoate in the cytosol. N-Acetyl-G-Glutamyl-Phosphate Reductase, Irreversible, Mitochondrial (EC 1.2.1.38), encoded by sutk:FG381_02780.
- 2-Oxoglutarate + N-Acetylornithine ⇌ 2-Acetamido-5-oxopentanoate + L-Glutamate in the cytosol. 2-N-acetyl-L-ornithine:2-oxoglutarate 5-aminotransferase (EC 2.6.1.11), encoded by sutk:FG381_02765.
- Acetyl-CoA + L-Glutamate → N-Acetyl-L-glutamate + CoA + H+ in the cytosol. Amino-Acid N-Acetyltransferase (EC 2.3.1.1), encoded by sutk:FG381_02770 or pbu:L21SP3_00542 or sutt:SUTMEG_04050.
- ATP + L-Glutamate ⇌ ADP + L-Glutamyl 5-phosphate in the cytosol. ATP-L-glutamate 5-phosphotransferase (EC 2.7.2.11), encoded by sutk:FG381_09185.
- L-Glutamyl 5-phosphate + NADPH + H+ → L-Glutamate5-semialdehyde + NADP + Phosphate in the cytosol. Glutamate-5-Semialdehyde Dehydrogenase, Glyoxysome (EC 1.2.1.41), encoded by sutk:FG381_04985.
- 4-Guanidinobutanamide + H2O → 4-Guanidinobutanoate + NH3 in the cytosol. 4-Guanidinobutanamide amidohydrolase (EC 3.5.1.4), encoded by lagg:B0E33_10030 or vei:Veis_0353.
- NADP + L-Proline ⇌ 1-Pyrroline-5-carboxylate + NADPH + 2 H+ in the cytosol. 1-pyrroline-5-carboxylate reductase (EC 1.5.1.2), encoded by sutk:FG381_05055.
- NAD + L-Proline ⇌ NADH + 2 H+ + 1-Pyrroline-5-carboxylate in the cytosol. 1-pyrroline-5-carboxylate reductase (EC 1.5.1.2), encoded by sutk:FG381_05055.
- trans-4-Hydroxy-L-proline + NAD ⇌ 3-Hydroxy-L-1-pyrroline-5-carboxylate + NADH + 2 H+ in the cytosol. HPROa (EC 1.5.1.2), encoded by sutk:FG381_05055.
- NADP + trans-4-Hydroxy-L-proline ⇌ NADPH + 2 H+ + 3-Hydroxy-L-1-pyrroline-5-carboxylate in the cytosol. L-hydroxyproline dehydrogenase (NADP) (EC 1.5.1.2), encoded by sutk:FG381_05055.
- Creatinine + H2O + H+ ⇌ N-Methylhydantoin + NH3 in the cytosol. Creatinine iminohydrolase (EC 3.5.4.1, 3.5.4.21), encoded by sutk:FG381_03895.
- Allophanate + H2O + 3 H+ → 2 CO2 + 2 NH3 in the cytosol. Urea-1-carboxylate amidohydrolase (EC 3.5.1.54), encoded by ndp:E2C04_14660.